# Sobic.003G136900 targets

Organism: Sorghum bicolor
Source: PlantRegMap
Method: promoter scan with the factor's binding motif, no further support

Genes with the motif in their promoter (281):
Sobic.001G009400 Sobic.001G013200 Sobic.001G024400 Sobic.001G025500 Sobic.001G026000 Sobic.001G042000 Sobic.001G050800 Sobic.001G052400 Sobic.001G054900 Sobic.001G059500 Sobic.001G069800 Sobic.001G075700 Sobic.001G084133 Sobic.001G108100 Sobic.001G113400 Sobic.001G123650 Sobic.001G134400 Sobic.001G151200 Sobic.001G160100 Sobic.001G185900 Sobic.001G225500 Sobic.001G232700 Sobic.001G235600 Sobic.001G247200 Sobic.001G256300
Sobic.001G268200 Sobic.001G274700 Sobic.001G274900 Sobic.001G294400 Sobic.001G304100 Sobic.001G325600 Sobic.001G330850 Sobic.001G335600 Sobic.001G335800 Sobic.001G357900 Sobic.001G373700 Sobic.001G375900 Sobic.001G394600 Sobic.001G397900 Sobic.001G410200 Sobic.001G436300 Sobic.001G452300 Sobic.001G455100 Sobic.001G472666 Sobic.001G481900 Sobic.001G485100 Sobic.001G492600 Sobic.001G507966 Sobic.001G518700 Sobic.001G521900
Sobic.001G531400 Sobic.001G531500 Sobic.002G027166 Sobic.002G027700 Sobic.002G037200 Sobic.002G059500 Sobic.002G075900 Sobic.002G076200 Sobic.002G084300 Sobic.002G089300 Sobic.002G148851 Sobic.002G166500 Sobic.002G172600 Sobic.002G177600 Sobic.002G213500 Sobic.002G224800 Sobic.002G230100 Sobic.002G239300 Sobic.002G262800 Sobic.002G284000 Sobic.002G291200 Sobic.002G293500 Sobic.002G302900 Sobic.002G307800 Sobic.002G317100
Sobic.002G327700 Sobic.002G331000 Sobic.002G333100 Sobic.002G360301 Sobic.002G375600 Sobic.002G410850 Sobic.002G416250 Sobic.002G420500 Sobic.002G428301 Sobic.003G003101 Sobic.003G012500 Sobic.003G039300 Sobic.003G051400 Sobic.003G061850 Sobic.003G070400 Sobic.003G092700 Sobic.003G095150 Sobic.003G116800 Sobic.003G118400 Sobic.003G123600 Sobic.003G132600 Sobic.003G143700 Sobic.003G175950 Sobic.003G176400 Sobic.003G178500
Sobic.003G206500 Sobic.003G206800 Sobic.003G214400 Sobic.003G226300 Sobic.003G288900 Sobic.003G296050 Sobic.003G313300 Sobic.003G325700 Sobic.003G338000 Sobic.003G349200 Sobic.003G352000 Sobic.003G389100 Sobic.003G389200 Sobic.003G397800 Sobic.003G414200 Sobic.003G429700 Sobic.003G446000 Sobic.004G006500 Sobic.004G007300 Sobic.004G027800 Sobic.004G041900 Sobic.004G052200 Sobic.004G056900 Sobic.004G063600 Sobic.004G082300
Sobic.004G125800 Sobic.004G131900 Sobic.004G135300 Sobic.004G154800 Sobic.004G155400 Sobic.004G172201 Sobic.004G174000 Sobic.004G174500 Sobic.004G181000 Sobic.004G189800 Sobic.004G190700 Sobic.004G215100 Sobic.004G244600 Sobic.004G247650 Sobic.004G260200 Sobic.004G265700 Sobic.004G286400 Sobic.004G298800 Sobic.004G325600 Sobic.004G325700 Sobic.004G346400 Sobic.004G354301 Sobic.005G016550 Sobic.005G029600 Sobic.005G045800
Sobic.005G049600 Sobic.005G055300 Sobic.005G068400 Sobic.005G072300 Sobic.005G085500 Sobic.005G099400 Sobic.005G107900 Sobic.005G109500 Sobic.005G114201 Sobic.005G136300 Sobic.005G136800 Sobic.005G137000 Sobic.005G150250 Sobic.005G163200 Sobic.005G203800 Sobic.006G010200 Sobic.006G030250 Sobic.006G032200 Sobic.006G096100 Sobic.006G138966 Sobic.006G139000 Sobic.006G140500 Sobic.006G150300 Sobic.006G150700 Sobic.006G155200
Sobic.006G218400 Sobic.006G230300 Sobic.006G236500 Sobic.006G251701 Sobic.006G253000 Sobic.006G253400 Sobic.006G263200 Sobic.006G277700 Sobic.007G007000 Sobic.007G011900 Sobic.007G022200 Sobic.007G022900 Sobic.007G027700 Sobic.007G043200 Sobic.007G049733 Sobic.007G069600 Sobic.007G077100 Sobic.007G078500 Sobic.007G080840 Sobic.007G084100 Sobic.007G086701 Sobic.007G123600 Sobic.007G132650 Sobic.007G142100 Sobic.007G148600
Sobic.007G150200 Sobic.007G151700 Sobic.007G154001 Sobic.007G187700 Sobic.007G204100 Sobic.007G211800 Sobic.007G213100 Sobic.007G216001 Sobic.007G222900 Sobic.007G223701 Sobic.007G225600 Sobic.008G011901 Sobic.008G015400 Sobic.008G015500 Sobic.008G022200 Sobic.008G029400 Sobic.008G054000 Sobic.008G060700 Sobic.008G062601 Sobic.008G070600 Sobic.008G070700 Sobic.008G082900 Sobic.008G100600 Sobic.008G116200 Sobic.008G121240
Sobic.008G123801 Sobic.008G124200 Sobic.008G133750 Sobic.008G134600 Sobic.008G141900 Sobic.008G156300 Sobic.008G168500 Sobic.008G179700 Sobic.009G009700 Sobic.009G010000 Sobic.009G023050 Sobic.009G047900 Sobic.009G049850 Sobic.009G073300 Sobic.009G074900 Sobic.009G075000 Sobic.009G088100 Sobic.009G092200 Sobic.009G101400 Sobic.009G126600 Sobic.009G128500 Sobic.009G152180 Sobic.009G154000 Sobic.009G161500 Sobic.009G234500
Sobic.009G249600 Sobic.010G012400 Sobic.010G016500 Sobic.010G017200 Sobic.010G036750 Sobic.010G038200 Sobic.010G038900 Sobic.010G044200 Sobic.010G047100 Sobic.010G057100 Sobic.010G064300 Sobic.010G066400 Sobic.010G068300 Sobic.010G073300 Sobic.010G114400 Sobic.010G116900 Sobic.010G124166 Sobic.010G131000 Sobic.010G150100 Sobic.010G163900 Sobic.010G167200 Sobic.010G168200 Sobic.010G173500 Sobic.010G180500 Sobic.010G192700
Sobic.010G210400 Sobic.010G214000 Sobic.010G220966 Sobic.010G221032 Sobic.010G247300 Sobic.010G252200
